Pathway: Folate transport and metabolism - Streptomyces koelreuteriae
KEGG pathway skg04981
Organism: Streptomyces koelreuteriae (Prokaryotes > Bacteria > Actinomycetota > Streptomyces)
Derived from the reference map by orthology, which does not show that the pathway is active here.
Class: Organismal Systems > Digestive system

Genes:
* KJK29_22045: 5-formyltetrahydrofolate cyclo-ligase [K01934; EC 6.3.3.2]
* KJK29_10325: serine hydroxymethyltransferase [K00600; EC 2.1.2.1]
* KJK29_10960: serine hydroxymethyltransferase [K00600; EC 2.1.2.1]
* KJK29_13320: glycine hydroxymethyltransferase [K00600; EC 2.1.2.1]
* KJK29_34360: serine hydroxymethyltransferase [K00600; EC 2.1.2.1]
* mmuM (KJK29_06630): homocysteine S-methyltransferase [K00547; EC 2.1.1.10]
* metH (KJK29_31045): methionine synthase [K00548; EC 2.1.1.13]
